Taurine and hypotaurine metabolism - Deinococcus sonorensis
KEGG pathway dsc00430
Organism: Deinococcus sonorensis (Prokaryotes > Bacteria > Deinococcota > Deinococcus)
Derived from the reference map by orthology, which does not show that the pathway is active here.
Only part of this genome's gene assignments is listed here.
Class: Metabolism > Metabolism of other amino acids

Phosphate acetyltransferase-acetate kinase pathway, acetyl-CoA => acetate (module M00579, complete in this genome)
Step 1: Acetyl-CoA <=> Acetyl phosphate. Acetyl-CoA + Orthophosphate <=> CoA + Acetyl phosphate (R00230, EC 2.3.1.8). Catalysed by phosphate acetyltransferase: pta (ABOD76_08290).
Step 2: Acetyl phosphate <=> Acetate. ATP + Acetate <=> ADP + Acetyl phosphate (R00315, EC 2.7.2.1). Catalysed by acetate kinase: ABOD76_17500.

Further reactions
- L-Alanine <=> Pyruvate. L-Alanine + NAD+ + H2O <=> Pyruvate + Ammonia + NADH + H+ (R00396, EC 1.4.1.1). Catalysed by alanine dehydrogenase: ald (ABOD76_05690).

Modules complete in this genome
- Phosphate acetyltransferase-acetate kinase pathway, acetyl-CoA => acetate (M00579)
